Thiamine diphosphate biosynthesis in Metamycoplasma auris

Class: Cofactor biosynthesis. Proteins placed by automatic annotation (unreviewed entries).

Member: tRNA uracil 4-sulfurtransferase (EC 2.8.1.4). Genes: thiI (BCF89_10817, A0A2W7GPI4)
  [ThiI sulfur-carrier protein]-S-sulfanyl-L-cysteine + a uridine in tRNA + 2 reduced [2Fe-2S]-[ferredoxin] + ATP + H(+) = [ThiI sulfur-carrier protein]-L-cysteine + a 4-thiouridine in tRNA + 2 oxidized [2Fe-2S]-[ferredoxin] + AMP + diphosphate [RHEA:24176]
  [ThiS sulfur-carrier protein]-C-terminal Gly-Gly-AMP + S-sulfanyl-L-cysteinyl-[cysteine desulfurase] + AH2 = [ThiS sulfur-carrier protein]-C-terminal-Gly-aminoethanethioate + L-cysteinyl-[cysteine desulfurase] + A + AMP + 2 H(+) [RHEA:43340]
